Organism: Rattus norvegicus (translated from human by orthology)
Evidence: text mining, prediction, high-throughput screens or automatic expansion of pathway diagrams; not curated as such by hand

Text-mined or predicted regulation:
E2f4 regulates transcription of [this gene product] [ENCODE-proximal, HTRIdb, PAZAR, DoRothEA confidence D; PMID 17531812]

Target: A0A8I6A9Z8
Identifier: A0A8I6A9Z8